A KEGG organism pathway
Organism: Citrobacter werkmanii (Prokaryotes > Bacteria > Enterobacteria > Citrobacter)
Genes are placed on KEGG's reference pathway by orthology. The organism may not use every step.

Reaction sequence 1:
Step 1: L-Aspartate => Iminoaspartate. L-Aspartate + Oxygen <=> Iminoaspartate + Hydrogen peroxide (R00481, EC 1.4.3.16). Catalysed by L-aspartate oxidase: CO701_04970.
Step 2: Iminoaspartate => Quinolinate. Quinolinate + 2 H2O + Orthophosphate <=> Iminoaspartate + Glycerone phosphate (R04292, EC 2.5.1.72). Catalysed by quinolinate synthase: CO701_15065.
Step 3: Quinolinate => Nicotinate D-ribonucleotide. Nicotinate D-ribonucleotide + Diphosphate + CO2 <=> Quinolinate + 5-Phospho-alpha-D-ribose 1-diphosphate (R03348, EC 2.4.2.19). Catalysed by nicotinate-nucleotide pyrophosphorylase (carboxylating): CO701_17870.
Step 4: Nicotinate D-ribonucleotide <=> Deamino-NAD+. ATP + Nicotinate D-ribonucleotide <=> Diphosphate + Deamino-NAD+ (R03005, EC 2.7.7.1, 2.7.7.18). Catalysed by nicotinate-nucleotide adenylyltransferase: CO701_15580; HTH-type transcriptional regulator, transcriptional repressor of NAD biosynthesis genes: CO701_18470.
Step 5: Deamino-NAD+ => NAD+. ATP + Deamino-NAD+ + Ammonia <=> AMP + Diphosphate + NAD+ (R00189, EC 6.3.1.5). Catalysed by NAD+ synthase: nadE (CO701_11730).

Further reactions:
* Succinate semialdehyde => Succinate. Succinate semialdehyde + NAD+ + H2O <=> Succinate + NADH + H+ (R00713, EC 1.2.1.16, 1.2.1.24). Catalysed by succinate-semialdehyde dehydrogenase / glutarate-semialdehyde dehydrogenase: CO701_04175; succinate-semialdehyde dehydrogenase: CO701_10585.
* Succinate semialdehyde => Succinate. Succinate semialdehyde + NADP+ + H2O <=> Succinate + NADPH + H+ (R00714, EC 1.2.1.16, 1.2.1.79). Catalysed by succinate-semialdehyde dehydrogenase / glutarate-semialdehyde dehydrogenase: CO701_04175; succinate-semialdehyde dehydrogenase: CO701_10585.
* Nicotinate D-ribonucleotide <=> Nicotinate. Nicotinate D-ribonucleotide + Diphosphate + ADP + Orthophosphate <=> Nicotinate + 5-Phospho-alpha-D-ribose 1-diphosphate + ATP + H2O + H+ (R01724, EC 6.3.4.21). Catalysed by nicotinate phosphoribosyltransferase: pncB (CO701_14190).
* Nicotinate D-ribonucleotide => Nicotinate D-ribonucleoside. Nicotinate D-ribonucleotide + H2O <=> Nicotinate D-ribonucleoside + Orthophosphate (R03346, EC 3.1.3.5). Catalysed by 5'-nucleotidase: CO701_15450; 5'/3'-nucleotidase: CO701_03605; 5'-nucleotidase / UDP-sugar diphosphatase: ushA (CO701_16290).
* Nicotinate D-ribonucleoside <=> Nicotinate. Nicotinate D-ribonucleoside + Orthophosphate <=> Nicotinate + alpha-D-Ribose 1-phosphate + H+ (R02295, EC 2.4.2.1). Catalysed by purine-nucleoside phosphorylase: CO701_05805; purine-nucleoside phosphorylase: deoD (CO701_18505).
* Deamino-NAD+ => Nicotinate D-ribonucleotide. Deamino-NAD+ + H2O <=> AMP + Nicotinate D-ribonucleotide (R03004, EC 3.6.1.22, 3.6.1.9). Catalysed by NAD+ diphosphatase: CO701_20705; nucleoside triphosphate diphosphatase: CO701_03495.
* Nicotinamide => Nicotinate. Nicotinamide + H2O <=> Nicotinate + Ammonia (R01268, EC 3.5.1.19). Catalysed by nicotinamidase/pyrazinamidase: CO701_11865.
* NAD+ => Nicotinamide D-ribonucleotide. NAD+ + H2O <=> AMP + Nicotinamide D-ribonucleotide (R00103, EC 3.6.1.22, 3.6.1.9). Catalysed by NAD+ diphosphatase: CO701_20705; nucleoside triphosphate diphosphatase: CO701_03495.
* Nicotinamide D-ribonucleotide <=> NAD+. ATP + Nicotinamide D-ribonucleotide <=> Diphosphate + NAD+ (R00137, EC 2.7.7.1, 2.7.7.18). Catalysed by nicotinate-nucleotide adenylyltransferase: CO701_15580; HTH-type transcriptional regulator, transcriptional repressor of NAD biosynthesis genes: CO701_18470.
* NAD+ => NADP+. ATP + NAD+ <=> ADP + NADP+ (R00104, EC 2.7.1.23). Catalysed by NAD+ kinase: CO701_04755.
* NAD+ <=> NADP+. NADPH + NAD+ <=> NADP+ + NADH (R00112, EC 1.6.1.1). Catalysed by NAD(P) transhydrogenase: CO701_20890.
* NAD+ => Nicotinamide. NAD+ + Histone N6-acetyl-L-lysine + H2O <=> Nicotinamide + Histone-L-lysine + O-Acetyl-ADP-ribose + H+ (R10633, EC 2.3.1.286). Catalysed by NAD-dependent protein deacetylase/lipoamidase: CO701_12570.
* NAD+ => Nicotinamide. NAD+ + Protein N6-acetyl-L-lysine + H2O <=> Nicotinamide + Protein lysine + O-Acetyl-ADP-ribose + H+ (R10634, EC 2.3.1.286). Catalysed by NAD-dependent protein deacetylase/lipoamidase: CO701_12570.
* NAD+ <=> NADP+. NADPH + NAD+ + H+ <=> NADP+ + NADH + H+ (R13176, EC 7.1.1.1). Catalysed by proton-translocating NAD(P)+ transhydrogenase subunit alpha: pntA (CO701_10785); proton-translocating NAD(P)+ transhydrogenase subunit beta: CO701_10780.
* Nicotinamide D-ribonucleotide <=> Nicotinamide. Nicotinamide D-ribonucleotide + Diphosphate <=> Nicotinamide + 5-Phospho-alpha-D-ribose 1-diphosphate (R01271, EC 2.4.2.12). Catalysed by nicotinamide phosphoribosyltransferase: CO701_23960.
* Nicotinamide D-ribonucleotide => Nicotinate D-ribonucleotide. Nicotinamide D-ribonucleotide + H2O <=> Nicotinate D-ribonucleotide + Ammonia (R02322, EC 3.5.1.42). Catalysed by nicotinamide-nucleotide amidase: CO701_03950.
* Nicotinamide D-ribonucleotide => Nicotinamide-beta-riboside. Nicotinamide D-ribonucleotide + H2O <=> Nicotinamide-beta-riboside + Orthophosphate (R02323, EC 3.1.3.5). Catalysed by 5'-nucleotidase: CO701_15450; 5'/3'-nucleotidase: CO701_03605; 5'-nucleotidase / UDP-sugar diphosphatase: ushA.
* Nicotinamide-beta-riboside <=> Nicotinamide. Nicotinamide-beta-riboside + Orthophosphate <=> Nicotinamide + alpha-D-Ribose 1-phosphate (R02294, EC 2.4.2.1). Catalysed by purine-nucleoside phosphorylase: CO701_05805; purine-nucleoside phosphorylase: deoD.
* Nicotinamide-beta-riboside => Nicotinamide D-ribonucleotide. ATP + Nicotinamide-beta-riboside <=> ADP + Nicotinamide D-ribonucleotide (R02324, EC 2.7.1.22). Catalysed by HTH-type transcriptional regulator, transcriptional repressor of NAD biosynthesis genes: CO701_18470.

This pathway is Nicotinate and nicotinamide metabolism - Citrobacter werkmanii.
KEGG pathway cwe00760
Class: Metabolism > Metabolism of cofactors and vitamins

Modules complete in this genome:
* NAD biosynthesis, aspartate => quinolinate => NAD (M00115)
